A KEGG organism pathway
Organism: Geovibrio thiophilus (Prokaryotes > Bacteria > Deferribacterota > Geovibrio)
Genes are placed on KEGG's reference pathway by orthology. The organism may not use every step.

Genes
- mfd (EP073_00435): transcription-repair coupling factor [K03723; EC 5.6.2.4]
- uvrA (EP073_13395): excinuclease ABC subunit UvrA [K03701]
- uvrB (EP073_04635): excinuclease ABC subunit UvrB [K03702]
- uvrC (EP073_05445): excinuclease ABC subunit UvrC [K03703]
- EP073_00090: ATP-dependent DNA helicase PcrA [K03657; EC 5.6.2.4]
- EP073_04525: ATP-dependent helicase [K03657; EC 5.6.2.4]
- ligA (EP073_11730): NAD-dependent DNA ligase LigA [K01972; EC 6.5.1.2]

Name of this pathway: Nucleotide excision repair - Geovibrio thiophilus
KEGG pathway gtl03420
Class: Genetic Information Processing > Replication and repair
